EMBL GEMs Cellulophaga algicola DSM 14237: Transport, extracellular
Organism: Cellulophaga algicola DSM 14237
25 reactions and 14 genes.
The model file names no subsystems; reactions are grouped by the subsystem or pathway that their identifiers have in BiGG, VMH, KEGG or MetaCyc, so a group may be only a fragment of its pathway.

reaction | equation | compartment | EC | gene rule | PMID
4 aminobutyrate reversible transport in via proton symport | 4-Aminobutanoate [extracellular space] + H+ [extracellular space] ⇌ 4-Aminobutanoate [cytosol] + H+ [cytosol] | several | - | - | -
Acetaldehyde reversible transport | Acetaldehyde [extracellular space] ⇌ Acetaldehyde [cytosol] | several | - | none (spontaneous) | -
L alanine reversible transport via proton symport | L-Alanine [extracellular space] + H+ [extracellular space] ⇌ L-Alanine [cytosol] + H+ [cytosol] | several | - | WP_013549636.1 | -
Alanine-Sodium symporter | L-Alanine [extracellular space] + Sodium [extracellular space] → L-Alanine [cytosol] + Sodium [cytosol] | several | - | WP_013549636.1 or WP_013551130.1 | -
CO2 transporter via diffusion | CO2 [extracellular space] ⇌ CO2 [cytosol] | several | - | none (spontaneous) | -
Deoxyadenosine transport in via proton symport | Deoxyadenosine [extracellular space] + H+ [extracellular space] → Deoxyadenosine [cytosol] + H+ [cytosol] | several | - | WP_013550919.1 | -
Deoxycytidine transport in via proton symport | Deoxycytidine [extracellular space] + H+ [extracellular space] → Deoxycytidine [cytosol] + H+ [cytosol] | several | - | WP_013550919.1 | -
Deoxyuridine transport in via proton symport | Deoxyuridine [extracellular space] + H+ [extracellular space] → Deoxyuridine [cytosol] + H+ [cytosol] | several | - | WP_013550919.1 | -
Ethanolamine transport via diffusion  extracellular | Ethanolamine [extracellular space] ⇌ Ethanolamine [cytosol] | several | - | - | -
L-fucose transport via proton symport | L-Fucose [extracellular space] + H+ [extracellular space] ⇌ L-Fucose [cytosol] + H+ [cytosol] | several | - | WP_013551271.1 | -
D-glucose transport in via proton symport | D-Glucose [extracellular space] + H+ [extracellular space] → D-Glucose [cytosol] + H+ [cytosol] | several | - | WP_013549295.1 | -
Glycolate transport via proton symport, reversible | Glycolate [extracellular space] + H+ [extracellular space] ⇌ Glycolate [cytosol] + H+ [cytosol] | several | - | - | -
Glycine reversible transport via proton symport | Glycine [extracellular space] + H+ [extracellular space] ⇌ Glycine [cytosol] + H+ [cytosol] | several | - | WP_013549636.1 | -
Glutathione transport | Reduced glutathione [extracellular space] → Reduced glutathione [cytosol] | several | - | - | -
H2O transport via diffusion | H2O [extracellular space] ⇌ H2O [cytosol] | several | - | none (spontaneous) | -
H2St | Hydrogen sulfide [extracellular space] ⇌ Hydrogen sulfide [cytosol] | several | - | none (spontaneous) | -
Potassium reversible transport  via proton symport | H+ [extracellular space] + Potassium [extracellular space] → H+ [cytosol] + Potassium [cytosol] | several | - | WP_013549118.1 or WP_013550430.1 or WP_013551018.1 or WP_013551979.1 or (WP_013550430.1 and WP_013550431.1) | -
Lactose transport via proton symport | H+ [extracellular space] + Lactose [extracellular space] ⇌ H+ [cytosol] + Lactose [cytosol] | several | - | - | -
Sodium proton antiporter  HNA is 11 | Sodium [cytosol] + H+ [extracellular space] → H+ [cytosol] + Sodium [extracellular space] | several | - | WP_013552335.1 or WP_013552579.1 | -
Ammonia reversible transport | Ammonium [extracellular space] ⇌ Ammonium [cytosol] | several | - | WP_013549221.1 (can also be spontaneous) | -
NO transport (diffusion) | Nitric oxide [extracellular space] ⇌ Nitric oxide [cytosol] | several | - | - | -
O2 transport  diffusion | O2 [extracellular space] ⇌ O2 [cytosol] | several | - | none (spontaneous) | -
Phosphate reversible transport via symport | H+ [extracellular space] + Phosphate [extracellular space] ⇌ H+ [cytosol] + Phosphate [cytosol] | several | - | WP_013550184.1 | -
Urea transport via facilitate diffusion | Urea [extracellular space] ⇌ Urea [cytosol] | several | - | - | -
Uridine transport in via proton symport | H+ [extracellular space] + Uridine [extracellular space] → H+ [cytosol] + Uridine [cytosol] | several | - | WP_013550919.1 | -